EMBL GEMs Oscillibacter valericigenes Sjm18 20: Tyrosine metabolism
Organism: Oscillibacter valericigenes Sjm18 20
3 reactions and 1 gene.
The model file names no subsystems; reactions are grouped by the subsystem or pathway that their identifiers have in BiGG, VMH, KEGG or MetaCyc, so a group may be only a fragment of its pathway.

1. 4 carboxy 2 hydroxymuconate 6 semialdehyde dehydrogenase, EC 1.2.1.60
   H2O + Nicotinamide adenine dinucleotide + 2-Hydroxy-5-carboxymethylmuconate-Semialdehyde → 2 H+ + Nicotinamide adenine dinucleotide - reduced + 5-Carboxymethyl-2-hydroxymuconate  (cytosol)

2. 5 carboxymethyl 2 hydroxymuconate delta isomerase, EC 5.3.3.10
   5-Carboxymethyl-2-hydroxymuconate → 5-Carboxy-2-oxohept-3-enedioate  (cytosol)

3. 2-hydroxyhepta-2,4-diene-1,7-dioate isomerase
   2-Hydroxyhepta-2-4-dienedioate ⇌ 2-Oxohept-3-ene-1,7-dioate  (cytosol)
   Genes: WP_014118541.1